Longevity regulating pathway - multiple species - Pyxicephalus adspersus (African bullfrog)
KEGG pathway pads04213
Organism: Pyxicephalus adspersus (African bullfrog) (Eukaryotes > Animals > Amphibians > Anura)
Genes are placed on KEGG's reference pathway by orthology. The organism may not use every step.
Only part of this genome's gene assignments is listed here.
Class: Organismal Systems > Aging

Interactions and regulation (reference wiring, genes placed by orthology):
  Key: -> activation, -| inhibition, => induced expression, =| repressed expression, --- binding, -+- dissociation, ..> indirect effect, -/- lost interaction, ... state change.
  INS -> INSR
  INSR -> IRS1 group (IRS1, IRS2, IRS4, 140322685 [IRS1])
  IRS1 group -> PIK3CB group (PIK3CB, PIK3CA, PIK3CD, PIK3R2, PIK3R1, PIK3R3)
  PIK3CB group -> Phosphatidylinositol-3,4,5-trisphosphate
  Phosphatidylinositol-3,4,5-trisphosphate -> AKT1/AKT2
  AKT1/AKT2 -> ADCY1 group (ADCY1, ADCY3, ADCY4, ADCY5, ADCY6, ADCY7, ADCY8, ADCY9)
  AKT1/AKT2 -| FOXO1/FOXO3 (phosphorylation)
  AKT1/AKT2 -> MTOR/RPTOR/AKT1S1 (phosphorylation)
  AKT1/AKT2 -> PRKAA1 group (PRKAA1, PRKAA2, PRKAB1, PRKAG1, PRKAG2, PRKAG3) (indirect effect)
  ADCY1 group -> 3',5'-Cyclic AMP
  3',5'-Cyclic AMP -> PRKACA/PRKACB
  PRKACA/PRKACB -| FOXO1/FOXO3 (phosphorylation)
  FOXO1/FOXO3 => SOD2; 140338634 [katE]; ATG5
  PRKAA1 group -| MTOR/RPTOR/AKT1S1
  MTOR/RPTOR/AKT1S1 -> RPS6KB1/RPS6KB2 (phosphorylation)
  IGF1 -> IGF1R
  IGF1R -> HRAS group (HRAS, KRAS, NRAS, 140341425 [KRAS])
  HRAS group -> PIK3CB group
  INS/IGF1 -> IGF1R
  IGF1R -> IRS1/140322685 [IRS1]; PIK3CB group
  IRS1/140322685 [IRS1] -> PIK3CB group
  AKT1/AKT2 -| FOXO3 (phosphorylation)
  AKT1/AKT2 -> MTOR/RPTOR (phosphorylation)
  FOXO3 => SOD2/SOD1; HSPA8 group (HSPA8, CRYAB, HSPB6, 140340325 [HSPA1_6_8])
  MTOR/RPTOR -> RPS6KB1/RPS6KB2 (phosphorylation)
  MTOR/RPTOR -| EIF4EBP2
  EIF4EBP2 => SOD2/SOD1; HSPA8 group
  PRKAA1 group -| MTOR/RPTOR
  INSR -> IRS1/140322685 [IRS1]; PIK3CB/PIK3CA/PIK3CD
  IRS1/140322685 [IRS1] -> PIK3CB/PIK3CA/PIK3CD
  PIK3CB/PIK3CA/PIK3CD -> Phosphatidylinositol-3,4,5-trisphosphate
  RPS6KB1/RPS6KB2 -| FOXA2/140338317 [FOXA2]
  FOXA2/140338317 [FOXA2] => SOD2; 140338634 [katE]
  FOXO3 => SOD2; 140338634 [katE]

Genes:
  PIK3CB (140328267): phosphatidylinositol-4,5-bisphosphate 3-kinase catalytic subunit alpha/beta/delta [K00922; EC 2.7.1.153]
  PIK3CA (140329756): phosphatidylinositol-4,5-bisphosphate 3-kinase catalytic subunit alpha/beta/delta [K00922; EC 2.7.1.153]
  PIK3CD (140341327): phosphatidylinositol-4,5-bisphosphate 3-kinase catalytic subunit alpha/beta/delta [K00922; EC 2.7.1.153]
  PIK3R2 (140326491): phosphoinositide-3-kinase regulatory subunit alpha/beta/delta [K02649]
  PIK3R1 (140334169): phosphoinositide-3-kinase regulatory subunit alpha/beta/delta [K02649]
  PIK3R3 (140336280): phosphoinositide-3-kinase regulatory subunit alpha/beta/delta [K02649]
  HRAS (140337828): GTPase HRas [K02833]
  140340325: heat shock 70kDa protein 1/6/8 [K03283]
  HSPA8 (140341377): heat shock 70kDa protein 1/6/8 [K03283]
  CLPB (140321795): ATP-dependent Clp protease ATP-binding subunit ClpB [K03695]
  140338634: catalase-like [K03781; EC 1.11.1.6]
  PRKACA (140323007): protein kinase A [K04345; EC 2.7.11.11]
  PRKACB (140336444): protein kinase A [K04345; EC 2.7.11.11]
  AKT1 (140342598): RAC serine/threonine-protein kinase [K04456; EC 2.7.11.1]
  AKT2 (140344076): RAC serine/threonine-protein kinase [K04456; EC 2.7.11.1]
  INS (140338531): insulin [K04526]
  INSR (140326252): insulin receptor [K04527; EC 2.7.10.1]
  SOD2 (140329180): superoxide dismutase, Fe-Mn family [K04564; EC 1.15.1.1]
  SOD1 (140321355): superoxide dismutase, Cu-Zn family [K04565; EC 1.15.1.1]
  RPS6KB1 (140334967): ribosomal protein S6 kinase beta [K04688; EC 2.7.11.1]
  RPS6KB2 (140339706): ribosomal protein S6 kinase beta [K04688; EC 2.7.11.1]
  IGF1R (140324625): insulin-like growth factor 1 receptor [K05087; EC 2.7.10.1]
  IGF1 (140323785): insulin-like growth factor 1 [K05459]
  HDAC2 (140328884): histone deacetylase 1/2 [K06067; EC 3.5.1.98]
  HDAC1 (140335529): histone deacetylase 1/2 [K06067; EC 3.5.1.98]
  IRS2 (140331174): insulin receptor substrate 2 [K07187]
  IRS4 (140344499): insulin receptor substrate 2 [K07187]
  PRKAA1 (140334327): 5'-AMP-activated protein kinase, catalytic alpha subunit [K07198; EC 2.7.11.31]
  PRKAA2 (140336334): 5'-AMP-activated protein kinase, catalytic alpha subunit [K07198; EC 2.7.11.31]
  PRKAB1 (140333655): 5'-AMP-activated protein kinase, regulatory beta subunit [K07199]
  PRKAG1 (140329177): 5'-AMP-activated protein kinase, regulatory gamma subunit [K07200]
  PRKAG2 (140331515): 5'-AMP-activated protein kinase, regulatory gamma subunit [K07200]
  PRKAG3 (140335429): 5'-AMP-activated protein kinase, regulatory gamma subunit [K07200]
  FOXO1 (140325802): forkhead box protein O1 [K07201]
  MTOR (140341292): serine/threonine-protein kinase mTOR [K07203; EC 2.7.11.1]
  RPTOR (140325595): regulatory associated protein of mTOR [K07204]
  KRAS (140323137): GTPase KRas [K07827]
  140341425: GTPase KRas [K07827]
  NRAS (140340782): GTPase NRas [K07828]
  FOXA2 (140329308): forkhead box protein A2, hepatocyte nuclear factor 3-beta [K08035]
  140338317: forkhead box protein A2, hepatocyte nuclear factor 3-beta [K08035]
  ADCY1 (140331235): adenylate cyclase 1 [K08041; EC 4.6.1.1]
  ADCY3 (140327963): adenylate cyclase 3 [K08043; EC 4.6.1.1]
  ADCY4 (140333489): adenylate cyclase 4 [K08044; EC 4.6.1.1]
  ADCY5 (140335345): adenylate cyclase 5 [K08045; EC 4.6.1.1]
  ADCY6 (140329243): adenylate cyclase 6 [K08046; EC 4.6.1.1]
  ADCY7 (140338509): adenylate cyclase 7 [K08047; EC 4.6.1.1]
  ADCY8 (140330495): adenylate cyclase 8 [K08048; EC 4.6.1.1]
  ADCY9 (140335177): adenylate cyclase 9 [K08049; EC 4.6.1.1]
  ATG5 (140328835): autophagy-related protein 5 [K08339]
  FOXO3 (140328853): forkhead box protein O3 [K09408]
  CRYAB (140341176): crystallin, alpha B [K09542]
  HSPB6 (140341539): crystallin, alpha B [K09542]
  140322685: insulin receptor substrate 1 [K16172]
  IRS1 (140328386): insulin receptor substrate 1 [K16172]
  AKT1S1 (140340860): proline-rich AKT1 substrate 1 [K16184]
  EIF4EBP2 (140339993): eukaryotic translation initiation factor 4E binding protein 2 [K18644]
